Acetyl-CoA biosynthesis in Streptococcus oralis subsp. dentisani

Class: Metabolic intermediate biosynthesis. Proteins placed by automatic annotation (unreviewed entries).

Sub-pathway: acetyl-CoA from acetate
Step 1 of 2: acetate kinase (EC 2.7.2.1). Genes: ackA (CYK16_09800, A0A2I1UBT4)
  acetate + ATP = acetyl phosphate + ADP [RHEA:11352]
